NAD(+) biosynthesis in Atta cephalotes

Class: Cofactor biosynthesis. Proteins placed by automatic annotation (unreviewed entries).

Sub-pathway: nicotinate D-ribonucleotide from nicotinate
Step 1 of 1: nicotinate phosphoribosyltransferase (EC 6.3.4.21). Genes: 105619373 (A0A158NFH9)
  5-phospho-alpha-D-ribose 1-diphosphate + nicotinate + ATP + H2O = nicotinate beta-D-ribonucleotide + ADP + phosphate + diphosphate [RHEA:36163]

Sub-pathway: deamido-NAD(+) from nicotinate D-ribonucleotide
Step 1 of 1: nicotinate-nucleotide adenylyltransferase (EC 2.7.7.18). Genes: 105626232 (A0A158NZG9)
  nicotinate beta-D-ribonucleotide + ATP + H(+) = deamido-NAD(+) + diphosphate [RHEA:22860]

Sub-pathway: NAD(+) from deamido-NAD(+) (L-Gln route)
Step 1 of 1: NAD(+) synthase (glutamine-hydrolyzing) (EC 6.3.5.1). Genes: 105618253 (A0A158NCC5)
  deamido-NAD(+) + L-glutamine + ATP + H2O = L-glutamate + AMP + diphosphate + NAD(+) + H(+) [RHEA:24384]

Sub-pathway: quinolinate from L-kynurenine
Step 1 of 3: kynurenine 3-monooxygenase (EC 1.14.13.9). Genes: 105625933 (A0A158NYM5)
  L-kynurenine + NADPH + O2 + H(+) = 3-hydroxy-L-kynurenine + NADP(+) + H2O [RHEA:20545]
